A KEGG organism pathway
Organism: Kordia sp. SMS9 (Prokaryotes > Bacteria > Bacteroidota > Kordia)
Projected from a reference pathway through KEGG orthologs, so not all of it need apply to this organism.

[Reactions]
UDP-glucose <=> UDP-glucuronate. UDP-glucose + H2O + 2 NAD+ <=> UDP-glucuronate + 2 NADH + 2 H+ (R00286, EC 1.1.1.22). Catalysed by UDPglucose 6-dehydrogenase: tuaD (KORDIASMS9_01206).
2,5-Dioxopentanoate => 2-Oxoglutarate. 2,5-Dioxopentanoate + NADP+ + H2O <=> 2-Oxoglutarate + NADPH + H+ (R00264, EC 1.2.1.26). Catalysed by 2,5-dioxopentanoate dehydrogenase: KORDIASMS9_03299.
4-Deoxy-L-threo-hex-4-enopyranuronate <=> 5-Dehydro-4-deoxy-D-glucuronate (R13196, EC 4.2.99.25). Catalysed by unsaturated pyranuronate lyase: KORDIASMS9_00371.
D-Ribulose 5-phosphate <=> D-Xylulose 5-phosphate (R01529, EC 5.1.3.1). Catalysed by ribulose-phosphate 3-epimerase: rpe (KORDIASMS9_02114).

Name of this pathway: Pentose and glucuronate interconversions - Kordia sp. SMS9
KEGG pathway kos00040
Class: Metabolism > Carbohydrate metabolism
